A KEGG organism pathway
Organism: Chroicocephalus ridibundus (black-headed gull) (Eukaryotes > Animals > Birds > other Neoaves)
Genes are placed on KEGG's reference pathway by orthology. The organism may not use every step.
Only part of this genome's gene assignments is listed here.

[Reaction sequence 1]
1) L-Tryptophan => L-Formylkynurenine. L-Tryptophan + Oxygen <=> L-Formylkynurenine (R00678, EC 1.13.11.11, 1.13.11.52). Catalysed by tryptophan 2,3-dioxygenase: TDO2 (134516182); indoleamine 2,3-dioxygenase: 134526562.
2) L-Formylkynurenine => L-Kynurenine. L-Formylkynurenine + H2O <=> Formate + L-Kynurenine (R01959, EC 3.5.1.9). Catalysed by arylformamidase: AFMID (134523188).
3) L-Kynurenine => 3-Hydroxy-L-kynurenine. L-Kynurenine + Oxygen + NADPH + H+ <=> 3-Hydroxy-L-kynurenine + NADP+ + H2O (R01960, EC 1.14.13.9). Catalysed by kynurenine 3-monooxygenase: KMO (134518924).
4) 3-Hydroxy-L-kynurenine => 3-Hydroxyanthranilate. 3-Hydroxy-L-kynurenine + H2O <=> 3-Hydroxyanthranilate + L-Alanine (R02668, EC 3.7.1.3). Catalysed by kynureninase: KYNU (134518822).
5) 3-Hydroxyanthranilate => 2-Amino-3-carboxymuconate semialdehyde. 3-Hydroxyanthranilate + Oxygen <=> 2-Amino-3-carboxymuconate semialdehyde (R02665, EC 1.13.11.6). Catalysed by 3-hydroxyanthranilate 3,4-dioxygenase: HAAO (134512813).
6) 2-Amino-3-carboxymuconate semialdehyde => 2-Aminomuconate semialdehyde. 2-Amino-3-carboxymuconate semialdehyde <=> 2-Aminomuconate semialdehyde + CO2 (R04323, EC 4.1.1.45). Catalysed by aminocarboxymuconate-semialdehyde decarboxylase: ACMSD (134518750).
7) 2-Aminomuconate semialdehyde => 2-Aminomuconate. 2-Aminomuconate semialdehyde + NAD+ + H2O <=> 2-Aminomuconate + H+ + NADH (R03889, EC 1.2.1.32). Catalysed by aminomuconate-semialdehyde dehydrogenase: ALDH8A1 (134513215).

[Reaction sequence 2]
1) L-Tryptophan => 5-Hydroxy-L-tryptophan. Tetrahydrobiopterin + L-Tryptophan + Oxygen <=> 5-Hydroxy-L-tryptophan + Dihydrobiopterin + H2O (R01814, EC 1.14.16.4). Catalysed by tryptophan 5-monooxygenase: TPH2 (134510775), TPH1 (134514391).
2) 5-Hydroxy-L-tryptophan => Serotonin. 5-Hydroxy-L-tryptophan <=> Serotonin + CO2 (R02701, EC 4.1.1.28). Catalysed by aromatic-L-amino-acid/L-tryptophan decarboxylase: DDC (134511758).
3) Serotonin => N-Acetylserotonin. Acetyl-CoA + Serotonin <=> CoA + N-Acetylserotonin (R02911, EC 2.3.1.87). Catalysed by arylalkylamine N-acetyltransferase: AANAT (134523426).
4) N-Acetylserotonin => Melatonin. S-Adenosyl-L-methionine + N-Acetylserotonin <=> S-Adenosyl-L-homocysteine + Melatonin (R03130, EC 2.1.1.4). Catalysed by acetylserotonin O-methyltransferase: ASMT (134522572).

[Further reactions]
  L-Tryptophan => Tryptamine. L-Tryptophan <=> Tryptamine + CO2 (R00685, EC 4.1.1.105, 4.1.1.28). Catalysed by aromatic-L-amino-acid/L-tryptophan decarboxylase: DDC.
  3-Hydroxyanthranilate => Cinnavalininate. 2 3-Hydroxyanthranilate + 4 Oxygen <=> Cinnavalininate + 2 Superoxide + 2 Hydrogen peroxide + 2 H+ (R02670, EC 1.11.1.6). Catalysed by catalase: CAT (134514494).
  Indole-3-acetaldehyde => Indole-3-acetate. Indole-3-acetaldehyde + NAD+ + H2O <=> Indole-3-acetate + NADH + H+ (R02678, EC 1.2.1.3). Catalysed by aldehyde dehydrogenase (NAD+): 134518438, ALDH2 (134523106); aldehyde dehydrogenase family 9 member A1: ALDH9A1 (134519354); aldehyde dehydrogenase family 7 member A1: ALDH7A1 (134508582).
  L-Tryptophan => Indolepyruvate. L-Tryptophan + H2O + Oxygen <=> Indolepyruvate + Ammonia + Hydrogen peroxide (R00677, EC 1.4.3.2). Catalysed by L-amino-acid oxidase: IL4I1 (134507808).
  L-Formylkynurenine => Formylanthranilate. L-Formylkynurenine + H2O <=> Formylanthranilate + L-Alanine (R03936, EC 3.7.1.3). Catalysed by kynureninase: KYNU.
  Formylanthranilate => Anthranilate. Formylanthranilate + H2O <=> Formate + Anthranilate (R00988, EC 3.5.1.9). Catalysed by arylformamidase: AFMID.
  L-Kynurenine => Anthranilate. L-Kynurenine + H2O <=> Anthranilate + L-Alanine (R00987, EC 3.7.1.3). Catalysed by kynureninase: KYNU.
  L-Kynurenine => 4-(2-Aminophenyl)-2,4-dioxobutanoate. L-Kynurenine + 2-Oxoglutarate <=> 4-(2-Aminophenyl)-2,4-dioxobutanoate + L-Glutamate (R01956, EC 2.6.1.7). Catalysed by kynurenine---oxoglutarate transaminase / cysteine-S-conjugate beta-lyase / glutamine---phenylpyruvate transaminase: KYAT3 (134519580); kynurenine/2-aminoadipate aminotransferase: AADAT (134516508).
  3-Hydroxy-L-kynurenine => 4-(2-Amino-3-hydroxyphenyl)-2,4-dioxobutanoate. 3-Hydroxy-L-kynurenine + 2-Oxoglutarate <=> 4-(2-Amino-3-hydroxyphenyl)-2,4-dioxobutanoate + L-Glutamate (R04171, EC 2.6.1.7). Catalysed by kynurenine---oxoglutarate transaminase / cysteine-S-conjugate beta-lyase / glutamine---phenylpyruvate transaminase: KYAT3; kynurenine/2-aminoadipate aminotransferase: AADAT.
  3-Hydroxykynurenamine => 4,8-Dihydroxyquinoline. 3-Hydroxykynurenamine + Oxygen <=> 4,8-Dihydroxyquinoline + Ammonia + Hydrogen peroxide (R04907, EC 1.4.3.4). Catalysed by monoamine oxidase: 134519803.
  2-Oxoadipate => Glutaryl-CoA. 2-Oxoadipate + CoA + NAD+ <=> Glutaryl-CoA + CO2 + NADH + H+ (R01933, EC 1.2.1.-). Catalysed by dihydrolipoyl dehydrogenase: DLD (134510296); 2-oxoglutarate dehydrogenase E2 component (dihydrolipoamide succinyltransferase): DLST (134514413); 2-oxoadipate dehydrogenase E1 component: DHTKD1 (134510385).
  Glutaryl-CoA => Crotonoyl-CoA. Glutaryl-CoA + Electron-transferring flavoprotein <=> Crotonoyl-CoA + Reduced electron-transferring flavoprotein + CO2 (R02488, EC 1.3.8.6). Catalysed by glutaryl-CoA dehydrogenase: GCDH (134507980).
  Crotonoyl-CoA => (S)-3-Hydroxybutanoyl-CoA. (S)-3-Hydroxybutanoyl-CoA <=> Crotonoyl-CoA + H2O (R03026, EC 4.2.1.17). Catalysed by enoyl-CoA hydratase: ECHS1 (134517491); enoyl-CoA hydratase / 3-hydroxyacyl-CoA dehydrogenase / 3,2-trans-enoyl-CoA isomerase: EHHADH (134517712); enoyl-CoA hydratase / long-chain 3-hydroxyacyl-CoA dehydrogenase: HADHA (134513704).
  (S)-3-Hydroxybutanoyl-CoA => Acetoacetyl-CoA. (S)-3-Hydroxybutanoyl-CoA + NAD+ <=> Acetoacetyl-CoA + NADH + H+ (R01975, EC 1.1.1.35). Catalysed by 3-hydroxyacyl-CoA dehydrogenase: HADH (134516472); enoyl-CoA hydratase / 3-hydroxyacyl-CoA dehydrogenase / 3,2-trans-enoyl-CoA isomerase: EHHADH.
  Acetoacetyl-CoA => Acetyl-CoA. 2 Acetyl-CoA <=> CoA + Acetoacetyl-CoA (R00238, EC 2.3.1.9). Catalysed by acetyl-CoA C-acetyltransferase: ACAT2 (134513100), ACAT1 (134513528).
  5-Hydroxy-L-tryptophan => 5-Hydroxy-N-formylkynurenine. 5-Hydroxy-L-tryptophan + Oxygen <=> 5-Hydroxy-N-formylkynurenine (R02702, EC 1.13.11.52). Catalysed by indoleamine 2,3-dioxygenase: 134526562.
  5-Hydroxy-N-formylkynurenine => 5-Hydroxykynurenine. 5-Hydroxy-N-formylkynurenine + H2O <=> 5-Hydroxykynurenine + Formate (R04911, EC 3.5.1.9). Catalysed by arylformamidase: AFMID.
  5-Hydroxykynurenine => 5-Hydroxykynurenamine. 5-Hydroxykynurenamine + CO2 <=> 5-Hydroxykynurenine (R04909, EC 4.1.1.28). Catalysed by aromatic-L-amino-acid/L-tryptophan decarboxylase: DDC.
  5-Hydroxykynurenamine => 4,6-Dihydroxyquinoline. 5-Hydroxykynurenamine + H2O + Oxygen <=> 4,6-Dihydroxyquinoline + Ammonia + Hydrogen peroxide + H2O (R04908, EC 1.4.3.4). Catalysed by monoamine oxidase: 134519803.
  Serotonin => 5-Hydroxyindoleacetaldehyde. Serotonin + H2O + Oxygen <=> 5-Hydroxyindoleacetaldehyde + Ammonia + Hydrogen peroxide (R02908, EC 1.4.3.4). Catalysed by monoamine oxidase: 134519803.
  5-Hydroxyindoleacetaldehyde => 5-Hydroxyindoleacetate. 5-Hydroxyindoleacetaldehyde + NAD+ + H2O <=> 5-Hydroxyindoleacetate + H+ + NADH (R04903, EC 1.2.1.3). Catalysed by aldehyde dehydrogenase (NAD+): 134518438, ALDH2; aldehyde dehydrogenase family 9 member A1: ALDH9A1; aldehyde dehydrogenase family 7 member A1: ALDH7A1.
  5-Hydroxyindoleacetate => 5-Methoxyindoleacetate. S-Adenosyl-L-methionine + 5-Hydroxyindoleacetate <=> S-Adenosyl-L-homocysteine + 5-Methoxyindoleacetate (R04905, EC 2.1.1.4). Catalysed by acetylserotonin O-methyltransferase: ASMT.
  Serotonin => Formyl-5-hydroxykynurenamine. Serotonin + Oxygen <=> Formyl-5-hydroxykynurenamine (R02909, EC 1.13.11.52). Catalysed by indoleamine 2,3-dioxygenase: 134526562.
  Melatonin => Formyl-N-acetyl-5-methoxykynurenamine. Melatonin + Oxygen <=> Formyl-N-acetyl-5-methoxykynurenamine (R03628, EC 1.13.11.52). Catalysed by indoleamine 2,3-dioxygenase: 134526562.
  Melatonin => 6-Hydroxymelatonin. Melatonin + [Reduced NADPH---hemoprotein reductase] + Oxygen <=> 6-Hydroxymelatonin + [Oxidized NADPH---hemoprotein reductase] + H2O (R03629, EC 1.14.14.1). Catalysed by cytochrome P450 family 1 subfamily B1: 134512924.
  Tryptamine => Indole-3-acetaldehyde. Tryptamine + H2O + Oxygen <=> Indole-3-acetaldehyde + Ammonia + Hydrogen peroxide (R02173, EC 1.4.3.22, 1.4.3.4). Catalysed by monoamine oxidase: 134519803; diamine oxidase: AOC1 (134509369).

This pathway is Tryptophan metabolism - Chroicocephalus ridibundus (black-headed gull).
KEGG pathway crid00380
Class: Metabolism > Amino acid metabolism

[Modules complete in this genome]
  Melatonin biosynthesis, animals, tryptophan => serotonin => melatonin (M00037)
  Tryptophan metabolism, tryptophan => kynurenine => 2-aminomuconate (M00038)
  NAD biosynthesis, tryptophan => quinolinate => NAD (M00912)
